One subsystem of EMBL GEMs Lactobacillus harbinensis DSM 16991, a genome-scale metabolic model of Lactobacillus harbinensis DSM 16991: 5 reactions and 7 genes.
The model file names no subsystems; reactions are grouped by the subsystem or pathway that their identifiers have in BiGG, VMH, KEGG or MetaCyc, so a group may be only a fragment of its pathway.

reaction | equation | compartment | EC | gene rule | PMID
Alanine racemase | L-Alanine ⇌ D-Alanine | cytosol | 5.1.1.1 | WP_027828638.1 | -
L-asparaginase | L-Asparagine + H2O → L-Aspartate + Ammonium | cytosol | 3.5.1.38 | WP_027829672.1 or WP_081674850.1 | -
Asparagine synthase (glutamine-hydrolysing) | L-Aspartate + ATP + L-Glutamine + H2O → AMP + L-Asparagine + L-Glutamate + H+ + Diphosphate | cytosol | 6.3.5.4 | WP_027828555.1 or WP_027829754.1 | -
Asparagine synthetase | L-Aspartate + ATP + Ammonium → AMP + L-Asparagine + H+ + Diphosphate | cytosol | 6.3.1.1 | WP_027827815.1 | -
L-aspartase | L-Aspartate → Fumarate + Ammonium | cytosol | 4.3.1.1 | FMM01_RS11805 | -

Genes: WP_027828638.1, WP_027829672.1, WP_081674850.1, WP_027828555.1, WP_027829754.1, WP_027827815.1, FMM01_RS11805

Subsystem: Alanine and Aspartate Metabolism